One subsystem of Path2Models BMID000000142631, a genome-scale metabolic model of Candidatus Kinetoplastibacterium blastocrithidii (ex Strigomonas culicis): 6 reactions and 8 genes.
The model assigns no subsystems; reactions are grouped by the KEGG pathway of their KEGG reaction, so a group may be only a fragment of its pathway. Arrows are two-way because the pipeline did not curate directions.

1. Acetyl-CoA:carbon-dioxide ligase (ADP-forming), EC 6.4.1.2
   H(+) + malonyl-CoA(5-) + ADP + phosphate <=> acetyl-CoA(4-) + ATP + bicarbonate  (intracellular)
   Genes: CKBE_00034 or CKBE_00035 or CKBE_00322 or CKBE_00585
   KEGG R00742

2. Propionyladenylate:CoA propionyltransferase, EC 6.2.1.1, 6.2.1.17
   H(+) + AMP + propionyl-CoA(4-) <=> CoA + propanoyl-AMP(1-)  (intracellular)
   Genes: CKBE_00562
   KEGG R00926

3. ATP:propanoate adenylyltransferase, EC 2.8.3.1, 6.2.1.1, 6.2.1.17
   H(+) + ATP + propionate <=> diphosphate(3-) + propanoyl-AMP(1-)  (intracellular)
   Genes: CKBE_00562
   KEGG R01354

4. 2-Hydroxybutyrate:NAD+ oxidoreductase, EC 1.1.1.27
   H(+) + NADH(2-) + 2-oxobutanoate <=> 2-hydroxybutyrate + NAD(+)  (intracellular)
   Genes: CKBE_00078
   KEGG R01000

5. Succinate:CoA ligase (ADP-forming), EC 6.2.1.4, 6.2.1.5
   ADP + phosphate + succinyl-CoA(5-) <=> CoA + succinate(2-) + ATP  (intracellular)
   Genes: CKBE_00336 or CKBE_00337
   KEGG R00405

6. Succinate:CoA ligase (GDP-forming), EC 6.2.1.4
   H(+) + CoA + succinate(2-) + GTP <=> GDP(2-) + phosphate + succinyl-CoA(5-)  (intracellular)
   Genes: CKBE_00336 or CKBE_00337
   KEGG R00432

Subsystem: Propanoate metabolism